Glutathione metabolism - Trypanosoma brucei brucei
KEGG pathway tbr00480
Organism: Trypanosoma brucei brucei (Eukaryotes > Protists > Euglenozoa > Kinetoplasts)
Derived from the reference map by orthology, which does not show that the pathway is active here.
Class: Metabolism > Metabolism of other amino acids

Glutathione biosynthesis, glutamate => glutathione (module M00118, partly present):
Step 1: L-Glutamate => gamma-L-Glutamyl-L-cysteine. ATP + L-Glutamate + L-Cysteine <=> ADP + Orthophosphate + gamma-L-Glutamyl-L-cysteine (R00894, EC 6.3.2.2). Catalysed by glutamate---cysteine ligase catalytic subunit: Tb10.389.1360.
Step 2: gamma-L-Glutamyl-L-cysteine => Glutathione. ATP + gamma-L-Glutamyl-L-cysteine + Glycine <=> ADP + Orthophosphate + Glutathione (R00497, EC 6.3.2.3). Catalysed by glutathione synthase: Tb927.7.4000.

Further reactions:
Glutathione => Glutathione disulfide. Hydrogen peroxide + 2 Glutathione <=> Glutathione disulfide + 2 H2O (R00274, EC 1.11.1.9). Catalysed by glutathione peroxidase: Tb11.01.7560.
Cys-Gly => Glycine + L-Cysteine. Cys-Gly + H2O <=> L-Cysteine + Glycine (R00899, EC 3.4.11.1). Catalysed by leucyl aminopeptidase: Tb927.8.3060.
Spermidine + Glutathione => Glutathionylspermidine. ATP + Glutathione + Spermidine <=> ADP + Orthophosphate + Glutathionylspermidine (R01917, EC 6.3.1.9). Catalysed by trypanothione synthetase/amidase: Tb927.2.4370.
Glutathionylspermidine => Spermidine + Glutathione. Glutathionylspermidine + H2O <=> Glutathione + Spermidine (R01918, EC 3.5.1.-). Catalysed by trypanothione synthetase/amidase: Tb927.2.4370.
R-S-Cysteinylglycine => S-Substituted L-cysteine + Glycine. R-S-Cysteinylglycine + H2O <=> S-Substituted L-cysteine + Glycine (R04951, EC 3.4.11.1). Catalysed by leucyl aminopeptidase: Tb927.8.3060.
Spermine + Glutathione => Glutathionylspermine. ATP + Glutathione + Spermine <=> ADP + Orthophosphate + Glutathionylspermine (R08352, EC 6.3.1.9). Catalysed by trypanothione synthetase/amidase: Tb927.2.4370.
Glutathionylspermine => Bis(glutathionyl)spermine. ATP + Glutathione + Glutathionylspermine <=> ADP + Orthophosphate + Bis(glutathionyl)spermine (R08353, EC 6.3.1.9). Catalysed by trypanothione synthetase/amidase: Tb927.2.4370.
Aminopropylcadaverine + Glutathione => Glutathionylaminopropylcadaverine. ATP + Glutathione + Aminopropylcadaverine <=> ADP + Orthophosphate + Glutathionylaminopropylcadaverine (R08354, EC 6.3.1.9). Catalysed by trypanothione synthetase/amidase: Tb927.2.4370.
Glutathionylaminopropylcadaverine => Homotrypanothione. ATP + Glutathione + Glutathionylaminopropylcadaverine <=> ADP + Orthophosphate + Homotrypanothione (R08355, EC 6.3.1.9). Catalysed by trypanothione synthetase/amidase: Tb927.2.4370.
Homotrypanothione => Glutathionylaminopropylcadaverine. Homotrypanothione + H2O <=> Glutathione + Glutathionylaminopropylcadaverine (R08351, EC 3.5.1.-). Catalysed by trypanothione synthetase/amidase: Tb927.2.4370.
Glutathione <=> Cys-Gly + 5-Oxoproline (R11861, EC 4.3.2.7). Catalysed by glutathione-specific gamma-glutamylcyclotransferase: Tb927.7.3220.
Glutathionylspermidine => Trypanothione. ATP + Glutathionylspermidine + Glutathione <=> ADP + Orthophosphate + Trypanothione (R03822, EC 6.3.1.9). Catalysed by trypanothione synthetase/amidase: Tb927.2.4370.
Trypanothione => Glutathionylspermidine. Trypanothione + H2O <=> Glutathione + Glutathionylspermidine (R08350, EC 3.5.1.-). Catalysed by trypanothione synthetase/amidase: Tb927.2.4370.
NADPH + Trypanothione disulfide => NADP+ + Trypanothione. Trypanothione + NADP+ <=> Trypanothione disulfide + NADPH + H+ (R03821, EC 1.8.1.12). Catalysed by trypanothione-disulfide reductase: Tb10.406.0520.
Tryparedoxin => Tryparedoxin disulfide. Tryparedoxin + ROOH <=> Tryparedoxin disulfide + H2O + ROH (R08360, EC 1.11.1.-). Catalysed by cytosolic tryparedoxin peroxidase, trypanosomatid typical 2-Cys peroxiredoxin: Tb09.160.4250, Tb09.160.4280; mitochondrial tryparedoxin peroxidase, trypanosomatid typical 2-Cys peroxiredoxin: Tb927.8.1990; glutathione peroxidase-type tryparedoxin peroxidase: Tb927.7.1120, Tb927.7.1130, Tb927.7.1140.
Tryparedoxin => Tryparedoxin disulfide. 2'-Deoxyribonucleoside diphosphate + Tryparedoxin disulfide + H2O <=> Ribonucleoside diphosphate + Tryparedoxin (R08363, EC 1.17.4.1). Catalysed by ribonucleoside-diphosphate reductase subunit M1: Tb11.02.5720; ribonucleoside-diphosphate reductase subunit M2: Tb11.v4.0004, Tb11.v4.0005, Tb11.v4.0006, Tb11.v4.0007.
Trypanothione => Trypanothione disulfide. Trypanothione + ROOH <=> Trypanothione disulfide + H2O + ROH (R08362, EC 1.11.1.-). Catalysed by cytosolic tryparedoxin peroxidase, trypanosomatid typical 2-Cys peroxiredoxin: Tb09.160.4250, Tb09.160.4280; mitochondrial tryparedoxin peroxidase, trypanosomatid typical 2-Cys peroxiredoxin: Tb927.8.1990.
Trypanothione => Trypanothione disulfide. 2'-Deoxyribonucleoside diphosphate + Trypanothione disulfide + H2O <=> Ribonucleoside diphosphate + Trypanothione (R08364, EC 1.17.4.1). Catalysed by ribonucleoside-diphosphate reductase subunit M1: Tb11.02.5720; ribonucleoside-diphosphate reductase subunit M2: Tb11.v4.0004, Tb11.v4.0005, Tb11.v4.0006, Tb11.v4.0007.
NADP+ => NADPH. Isocitrate + NADP+ <=> 2-Oxoglutarate + CO2 + NADPH + H+ (R00267, EC 1.1.1.42). Catalysed by isocitrate dehydrogenase: Tb11.03.0230, Tb927.8.3690.
NADP+ => NADPH. 6-Phospho-D-gluconate + NADP+ <=> D-Ribulose 5-phosphate + CO2 + NADPH + H+ (R01528, EC 1.1.1.44). Catalysed by 6-phosphogluconate dehydrogenase: Tb09.211.3180.
NADP+ => NADPH. beta-D-Glucose 6-phosphate + NADP+ <=> D-Glucono-1,5-lactone 6-phosphate + NADPH + H+ (R02736, EC 1.1.1.363, 1.1.1.49). Catalysed by glucose-6-phosphate 1-dehydrogenase: Tb10.70.5200.
L-Ornithine => Putrescine. L-Ornithine <=> Putrescine + CO2 (R00670, EC 4.1.1.17). Catalysed by ornithine decarboxylase: Tb11.01.5300.
Putrescine => Spermidine. S-Adenosylmethioninamine + Putrescine <=> 5'-Methylthioadenosine + Spermidine (R01920, EC 2.5.1.16). Catalysed by spermidine synthase: Tb09.v1.0380.
Bis(glutathionyl)spermine disulfide => Bis(glutathionyl)spermine. Bis(glutathionyl)spermine + NADP+ <=> Bis(glutathionyl)spermine disulfide + NADPH + H+ (R08356, EC 1.8.1.12). Catalysed by trypanothione-disulfide reductase: Tb10.406.0520.
Homotrypanothione disulfide => Homotrypanothione. Homotrypanothione + NADP+ <=> Homotrypanothione disulfide + NADPH + H+ (R08357, EC 1.8.1.12). Catalysed by trypanothione-disulfide reductase: Tb10.406.0520.
Cadaverine => Aminopropylcadaverine. S-Adenosylmethioninamine + Cadaverine <=> 5'-Methylthioadenosine + Aminopropylcadaverine (R08359, EC 2.5.1.16). Catalysed by spermidine synthase: Tb09.v1.0380.

Compounds on the reference map, across all species:
NADPH; NADP+; Acetyl-CoA; L-Glutamate; Glycine; Glutathione; Ascorbate; L-Ornithine; L-Cysteine; Glutathione disulfide; Putrescine; L-Amino acid; Spermidine; gamma-L-Glutamyl-L-cysteine; Spermine; RX; Cys-Gly; Cadaverine; 5-Oxoproline; Trypanothione; R-S-Glutathione; Trypanothione disulfide; Bis-gamma-glutamylcystine; (5-L-Glutamyl)-L-amino acid; Dehydroascorbate; S-Substituted L-cysteine; S-Substituted N-acetyl-L-cysteine; R-S-Cysteinylglycine; Glutathionylspermidine; Glutathionylspermine; Bis(glutathionyl)spermine; Bis(glutathionyl)spermine disulfide; Aminopropylcadaverine; Glutathionylaminopropylcadaverine; Homotrypanothione; Homotrypanothione disulfide; Tryparedoxin; Tryparedoxin disulfide

Related pathways:
Arginine biosynthesis; Alanine, aspartate and glutamate metabolism; Cysteine and methionine metabolism
